Organism: Yarrowia lipolytica CLIB122. Proteins placed by automatic annotation (unreviewed entries).

Sub-pathway: D-glyceraldehyde 3-phosphate and glycerone phosphate from D-glucose
Step 1 of 4: hexokinase (EC 2.7.1.1). Genes: YALI0_B22308g (F2Z672)
  a D-hexose + ATP = a D-hexose 6-phosphate + ADP + H(+) [RHEA:22740]
  D-fructose + ATP = D-fructose 6-phosphate + ADP + H(+) [RHEA:16125]
Step 2 of 4: glucose-6-phosphate isomerase (EC 5.3.1.9). Genes: pgi (YALI0_F07711g, Q6C2I1)
  alpha-D-glucose 6-phosphate = beta-D-fructose 6-phosphate [RHEA:11816]
Step 4 of 4: fructose-bisphosphate aldolase (EC 4.1.2.13). Genes: YALI0_E26004g (Q6C4K5)
  beta-D-fructose 1,6-bisphosphate = D-glyceraldehyde 3-phosphate + dihydroxyacetone phosphate [RHEA:14729]

Sub-pathway: D-glyceraldehyde 3-phosphate from glycerone phosphate
Step 1 of 1: triose-phosphate isomerase (EC 5.3.1.1). Genes: YALI0_F01584g (Q6C395)
  D-glyceraldehyde 3-phosphate = dihydroxyacetone phosphate [RHEA:18585]

Sub-pathway: pyruvate from D-glyceraldehyde 3-phosphate
Step 3 of 5: phosphoglycerate mutase (2,3-diphosphoglycerate-dependent) (EC 5.4.2.11); phosphoglycerate mutase (2,3-diphosphoglycerate-independent) (EC 5.4.2.12). Genes: YALI0_B02728g (Q6CFX7)
  (2R)-2-phosphoglycerate = (2R)-3-phosphoglycerate [RHEA:15901]

Not placed at a step:
Other members. Genes: YALI0_E20207g (Q6C584), YALI0_E15488g (Q6C5S9)

Pathway: glycolysis (carbohydrate degradation) in Yarrowia lipolytica CLIB122.
